Organism: Candida maltosa Xu316. Proteins placed by automatic annotation (unreviewed entries).

Sub-pathway: L-histidine from 5-phospho-alpha-D-ribose 1-diphosphate
Step 1 of 9: ATP phosphoribosyltransferase (EC 2.4.2.17). Genes: G210_1601 (M3J765)
  1-(5-phospho-beta-D-ribosyl)-ATP + diphosphate = 5-phospho-alpha-D-ribose 1-diphosphate + ATP [RHEA:18473]
Step 3 of 9: phosphoribosyl-AMP cyclohydrolase (EC 3.5.4.19); phosphoribosyl-ATP diphosphatase (EC 3.6.1.31); histidinol dehydrogenase (EC 1.1.1.23). Genes: G210_2179 (M3J5Y7)
  1-(5-phospho-beta-D-ribosyl)-5'-AMP + H2O = 1-(5-phospho-beta-D-ribosyl)-5-[(5-phospho-beta-D-ribosylamino)methylideneamino]imidazole-4-carboxamide [RHEA:20049]
  1-(5-phospho-beta-D-ribosyl)-ATP + H2O = 1-(5-phospho-beta-D-ribosyl)-5'-AMP + diphosphate + H(+) [RHEA:22828]
  L-histidinol + 2 NAD(+) + H2O = L-histidine + 2 NADH + 3 H(+) [RHEA:20641]
Step 4 of 9: 1-(5-phosphoribosyl)-5-[(5-phosphoribosylamino)methylideneamino]imidazole-4-carboxamide isomerase (EC 5.3.1.16). Genes: G210_3929 (M3JU09)
  1-(5-phospho-beta-D-ribosyl)-5-[(5-phospho-beta-D-ribosylamino)methylideneamino]imidazole-4-carboxamide = 5-[(5-phospho-1-deoxy-D-ribulos-1-ylimino)methylamino]-1-(5-phospho-beta-D-ribosyl)imidazole-4-carboxamide [RHEA:15469]
Step 5 of 9: imidazole glycerol-phosphate synthase (EC 4.3.2.10); glutaminase (EC 3.5.1.2). Genes: G210_2030 (M3J696)
  5-[(5-phospho-1-deoxy-D-ribulos-1-ylimino)methylamino]-1-(5-phospho-beta-D-ribosyl)imidazole-4-carboxamide + L-glutamine = D-erythro-1-(imidazol-4-yl)glycerol 3-phosphate + 5-amino-1-(5-phospho-beta-D-ribosyl)imidazole-4-carboxamide + L-glutamate + H(+) [RHEA:24793]
  L-glutamine + H2O = L-glutamate + NH4(+) [RHEA:15889]
Step 6 of 9: imidazoleglycerol-phosphate dehydratase (EC 4.2.1.19). Genes: G210_0832 (M3IVW8)
  D-erythro-1-(imidazol-4-yl)glycerol 3-phosphate = 3-(imidazol-4-yl)-2-oxopropyl phosphate + H2O [RHEA:11040]
Step 8 of 9: histidinol-phosphatase (EC 3.1.3.15). Genes: G210_2025 (M3HJN6)
  L-histidinol phosphate + H2O = L-histidinol + phosphate [RHEA:14465]

Pathway: L-histidine biosynthesis (amino-acid biosynthesis) in Candida maltosa Xu316.
